AMP biosynthesis via de novo pathway in Oleiharenicola lentus

Class: Purine metabolism. Proteins placed by automatic annotation (unreviewed entries).

Sub-pathway: AMP from IMP
Step 1 of 2: adenylosuccinate synthase (EC 6.3.4.4). Genes: purA (ESB00_08200, A0A4Q1CAG0)
  IMP + L-aspartate + GTP = N(6)-(1,2-dicarboxyethyl)-AMP + GDP + phosphate + 2 H(+) [RHEA:15753]
Step 2 of 2: adenylosuccinate lyase (EC 4.3.2.2). Genes: ESB00_00970 (A0A4Q1C6K3)
  N(6)-(1,2-dicarboxyethyl)-AMP = fumarate + AMP [RHEA:16853]
  (2S)-2-[5-amino-1-(5-phospho-beta-D-ribosyl)imidazole-4-carboxamido]succinate = 5-amino-1-(5-phospho-beta-D-ribosyl)imidazole-4-carboxamide + fumarate [RHEA:23920]
